L-arginine biosynthesis in Corynebacterium lowii

Class: Amino-acid biosynthesis. Proteins placed by automatic annotation (unreviewed entries).

Sub-pathway: N(2)-acetyl-L-ornithine from L-glutamate
Step 1 of 4: amino-acid N-acetyltransferase (EC 2.3.1.1); glutamate N-acetyltransferase (EC 2.3.1.35). Genes: argJ (Clow_01397, A0A0Q0UEX5)
  L-glutamate + acetyl-CoA = N-acetyl-L-glutamate + CoA + H(+) [RHEA:24292]
  N(2)-acetyl-L-ornithine + L-glutamate = N-acetyl-L-glutamate + L-ornithine [RHEA:15349]
Step 2 of 4: acetylglutamate kinase (EC 2.7.2.8). Genes: argB (Clow_01398, A0A0N8W0E5)
  N-acetyl-L-glutamate + ATP = N-acetyl-L-glutamyl 5-phosphate + ADP [RHEA:14629]
Step 3 of 4: N-acetyl-gamma-glutamyl-phosphate reductase (EC 1.2.1.38). Genes: argC (Clow_01396, A0A0Q0YVS9)
  N-acetyl-L-glutamate 5-semialdehyde + phosphate + NADP(+) = N-acetyl-L-glutamyl 5-phosphate + NADPH + H(+) [RHEA:21588]
Step 4 of 4: acetylornithine transaminase (EC 2.6.1.11). Genes: argD (Clow_01399, A0A0Q1AIG8)
  N(2)-acetyl-L-ornithine + 2-oxoglutarate = N-acetyl-L-glutamate 5-semialdehyde + L-glutamate [RHEA:18049]

Sub-pathway: carbamoyl phosphate from bicarbonate
Step 1 of 1: carbamoyl-phosphate synthase (glutamine-hydrolyzing) (EC 6.3.5.5). Genes: carA (Clow_01971, A0A0Q0UGT9)
  hydrogencarbonate + L-glutamine + 2 ATP + H2O = carbamoyl phosphate + L-glutamate + 2 ADP + phosphate + 2 H(+) [RHEA:18633]
  L-glutamine + H2O = L-glutamate + NH4(+) [RHEA:15889]
Step 1 of 1: carbamoyl-phosphate synthase (glutamine-hydrolyzing) (EC 6.3.5.5); carbamoyl-phosphate synthase (ammonia) (EC 6.3.4.16). Genes: carB (Clow_01970, A0A0Q0U202)
  hydrogencarbonate + L-glutamine + 2 ATP + H2O = carbamoyl phosphate + L-glutamate + 2 ADP + phosphate + 2 H(+) [RHEA:18633]
  hydrogencarbonate + NH4(+) + 2 ATP = carbamoyl phosphate + 2 ADP + phosphate + 2 H(+) [RHEA:18029]

Sub-pathway: L-arginine from L-ornithine and carbamoyl phosphate
Step 2 of 3: argininosuccinate synthase (EC 6.3.4.5). Genes: argG (Clow_01401, A0A0Q0UJR9)
  L-citrulline + L-aspartate + ATP = 2-(N(omega)-L-arginino)succinate + AMP + diphosphate + H(+) [RHEA:10932]
Step 3 of 3: argininosuccinate lyase (EC 4.3.2.1). Genes: argH (Clow_01402, A0A0Q0Z9U6)
  2-(N(omega)-L-arginino)succinate = fumarate + L-arginine [RHEA:24020]

Not placed at a step:
Other members. Genes: argR_1 (Clow_01400, A0A0Q0U3J0), argR_2 (Clow_01662, A0A0Q1E0B7)
